# Phytohormone action > signalling peptides > NCRP (non-cysteine-rich-peptide) category > PIP/PIPL-peptide activity > PIP/PIPL peptide receptor (RLK7)

Organism: Lotus japonicus
Source: MapMan bin assignment (PLAZA 5.0)

Genes assigned to this bin (2):
- Lj1g0017804
- Lj1g0009505

Identifier: 11.10.1.1.2
Parent bin: Phytohormone action > signalling peptides > NCRP (non-cysteine-rich-peptide) category > PIP/PIPL-peptide activity
